MapMan bin: RNA processing > RNA surveillance > mRNA deadenylation-dependent decay > mRNA deadenylation > CCR4-NOT complex > component NOT2
Species: Brassica rapa
Database: MapMan bin assignment (PLAZA 5.0)
Identifier: 16.4.2.1.2.4
Parent bin: RNA processing > RNA surveillance > mRNA deadenylation-dependent decay > mRNA deadenylation > CCR4-NOT complex

Genes assigned to this bin (4):
BraA02t05774Z, BraA03t10467Z, BraA06t23699Z, BraA08t35450Z
